Organism: Aspergillus violaceofuscus CBS 115571. Proteins placed by automatic annotation (unreviewed entries).

Sub-pathway: (S)-dihydroorotate from bicarbonate
Step 2 of 3: aspartate carbamoyltransferase (EC 2.1.3.2); carbamoyl-phosphate synthase (glutamine-hydrolyzing) (EC 6.3.5.5); carbamoyl-phosphate synthase (ammonia) (EC 6.3.4.16); glutaminase (EC 3.5.1.2). Genes: BO99DRAFT_428506 (A0A2V5IIF3)
  carbamoyl phosphate + L-aspartate = N-carbamoyl-L-aspartate + phosphate + H(+) [RHEA:20013]
  hydrogencarbonate + L-glutamine + 2 ATP + H2O = carbamoyl phosphate + L-glutamate + 2 ADP + phosphate + 2 H(+) [RHEA:18633]
  hydrogencarbonate + NH4(+) + 2 ATP = carbamoyl phosphate + 2 ADP + phosphate + 2 H(+) [RHEA:18029]
  L-glutamine + H2O = L-glutamate + NH4(+) [RHEA:15889]

Sub-pathway: orotate from (S)-dihydroorotate (quinone route)
Step 1 of 1: dihydroorotate dehydrogenase (quinone) (EC 1.3.5.2). Genes: BO99DRAFT_337256 (A0A2V5H9K7)
  (S)-dihydroorotate + a quinone = orotate + a quinol [RHEA:30187]

Sub-pathway: UMP from orotate
Step 1 of 2: orotate phosphoribosyltransferase (EC 2.4.2.10). Genes: BO99DRAFT_400179 (A0A2V5HK41)
  orotidine 5'-phosphate + diphosphate = orotate + 5-phospho-alpha-D-ribose 1-diphosphate [RHEA:10380]
Step 2 of 2: orotidine-5'-phosphate decarboxylase (EC 4.1.1.23). Genes: BO99DRAFT_351501 (A0A2V5HIL2)
  orotidine 5'-phosphate + H(+) = UMP + CO2 [RHEA:11596]

Not placed at a step:
Other members. Genes: BO99DRAFT_428610 (A0A2V5HMJ3)

Pathway: UMP biosynthesis via de novo pathway (pyrimidine metabolism) in Aspergillus violaceofuscus CBS 115571.
